One subsystem of Gut microbiome atlas model msp_2010, a genome-scale metabolic model of unclassified Anaeroplasmataceae (metagenomic species pangenome msp_2010): 5 reactions.
The model file names no subsystems; reactions are grouped by the subsystem or pathway that their identifiers have in BiGG, VMH, KEGG or MetaCyc, so a group may be only a fragment of its pathway.

reaction | equation | compartment | EC | gene rule | PMID
ATP:pyruvate,orthophosphate phosphotransferase | PPi + AMP + Phosphoenolpyruvate -> ATP + Phosphate + Pyruvate + H+ | cytosol | 2.7.9.1 | - | -
(S)-Malate:NADP+ oxidoreductase(oxaloacetate-decarboxylating) | NAD + L-Malate <-> NADH + CO2 + Pyruvate | cytosol | 1.1.1.38, 1.1.1.39, 1.1.1.40, 4.1.1.3 | - | -
(S)-Malate:NADP+ oxidoreductase(oxaloacetate-decarboxylating) | NADP + L-Malate <-> NADPH + CO2 + Pyruvate | cytosol | 1.1.1.38, 1.1.1.39, 1.1.1.40, 4.1.1.3 | - | -
Oxaloacetate carboxy-lyase | Oxaloacetate + H+ -> CO2 + Pyruvate | cytosol | 4.1.1.3 | - | -
NTP:pyruvate O2-phosphotransferase | Phosphoenolpyruvate + NDP -> Pyruvate + NTP | cytosol | 2.7.1.40 | - | -

Subsystem: Pyruvate metabolism